UMP biosynthesis via salvage pathway in Polysphondylium violaceum

Class: Pyrimidine metabolism. Proteins placed by automatic annotation (unreviewed entries).

Sub-pathway: UMP from uridine
Step 1 of 1: uridine/cytidine kinase (EC 2.7.1.48). Genes: CYY_009259 (A0A8J4PNP9)
  uridine + ATP = UMP + ADP + H(+) [RHEA:16825]
  cytidine + ATP = CMP + ADP + H(+) [RHEA:24674]
Step 1 of 1: uridine/cytidine kinase (EC 2.7.1.48). Genes: CYY_008186 (A0A8J4PNA6)
  cytidine + ATP = CMP + ADP + H(+) [RHEA:24674]
  uridine + ATP = UMP + ADP + H(+) [RHEA:16825]
